MapMan bin: Protein biosynthesis > translation initiation > Pre-Initiation Complex (PIC) module > eIF2 Met-tRNA binding factor activity > eIF2-regulatory factor (eIF5C)
Species: Aegilops tauschii
Database: MapMan bin assignment (PLAZA 5.0)
Identifier: 17.4.1.2.4
Parent bin: Protein biosynthesis > translation initiation > Pre-Initiation Complex (PIC) module > eIF2 Met-tRNA binding factor activity

Genes assigned to this bin (1):
- AET4Gv20410200
